MapMan bin: Solute transport > carrier-mediated transport > MFS superfamily > anion transporter (Fabaceae-N70)
Species: Brassica rapa
Database: MapMan bin assignment (PLAZA 5.0)
Identifier: 24.2.2.16
Parent bin: Solute transport > carrier-mediated transport > MFS superfamily

Genes assigned to this bin (29):
- BraA01t00345Z
- BraA01t01085Z
- BraA02t06326Z
- BraA02t07932Z
- BraA03t09976Z
- BraA03t11431Z
- BraA03t14276Z
- BraA04t17701Z
- BraA04t17839Z
- BraA04t18133Z
- BraA04t18135Z
- BraA04t18447Z
- BraA05t19680Z
- BraA05t20082Z
- BraA05t20436Z
- BraA05t23211Z
- BraA06t24339Z
- BraA06t24631Z
- BraA06t27543Z
- BraA07t29578Z
- BraA07t30316Z
- BraA07t30317Z
- BraA07t30562Z
- BraA07t32017Z
- BraA08t33425Z
- BraA08t33613Z
- BraA09t36750Z
- BraA09t39008Z
- BraA10t44495Z
